IMP biosynthesis via salvage pathway in Niallia alba

Class: Purine metabolism. Proteins placed by automatic annotation (unreviewed entries).

Sub-pathway: IMP from hypoxanthine
Step 1 of 1: hypoxanthine phosphoribosyltransferase (EC 2.4.2.8). Genes: hpt (HHU08_00440, A0A7Y0K4V0)
  GMP + diphosphate = guanine + 5-phospho-alpha-D-ribose 1-diphosphate [RHEA:25424]
  IMP + diphosphate = hypoxanthine + 5-phospho-alpha-D-ribose 1-diphosphate [RHEA:17973]
